Peptidoglycan biosynthesis in Limosilactobacillus gorillae
Subsystem of Lactobacillus gorillae strain KZ01(T)=JCM19575(T)=DSM28356(T) (Tjmoutinho/Lactobacillus), a genome-scale metabolic model of Limosilactobacillus gorillae. It holds 7 reactions and 4 genes.
The model file names no subsystems; reactions are grouped by the subsystem or pathway that their identifiers have in BiGG, VMH, KEGG or MetaCyc, so a group may be only a fragment of its pathway.

reaction | equation | compartment | EC | gene rule | PMID
rxn02009_c: UDP-N-acetylmuramoyl-L-alanyl-D-glutamate:L-lysine gamma-ligase (ADP-forming) | ATP + L-Lysine + UDP-N-acetylmuramoyl-L-alanyl-D-glutamate <-> ADP + Phosphate + H+ + UDP-N-acetylmuramoyl-L-alanyl-D-glutamyl-L-lysine | cytosol | 6.3.2.7 | 1450649_._3_._peg_._700 | -
rxn03901_c: Undecaprenyl-diphosphate phosphohydrolase | H2O + Bactoprenyl diphosphate -> Phosphate + 2 H+ + Undecaprenylphosphate | cytosol | 3.6.1.27 | - | -
rxn03903_c: UDPMurAc(oyl-L-Ala-D-gamma-Glu-L-Lys-D-Ala-D-Ala):undecaprenyl-phosphate phospho-N-acetylmuramoyl-pentapeptide-transferase | Undecaprenylphosphate + UDPMurAc(oyl-L-Ala-D-gamma-Glu-L-Lys-D-Ala-D-Ala) <-> UMP + MurAc(oyl-L-Ala-D-gamma-Glu-L-Lys-D-Ala-D-Ala)-diphospho- undecaprenol | cytosol | 2.7.8.13 | 1450649_._3_._peg_._903 | -
rxn03904_c: UDP-N-acetylmuramoyl-L-alanyl-gamma-D-glutamyl-meso-2,6-diaminopimeloyl-D-alanyl-D-alanine:undecaprenyl-phosphate phospho-N-acetylmuramoyl-pentapeptide-transferase | Undecaprenylphosphate + UDP-N-acetylmuramoyl-L-alanyl-D-glutamyl-6-carboxy-L-lysyl-D-alanyl- D-alanine <-> UMP + Undecaprenyl-diphospho-N-acetylmuramoyl-L-alanyl-D-glutamyl-meso-2-6-diaminopimeloyl-D-alanyl-D-alanine | cytosol | 2.7.8.13 | 1450649_._3_._peg_._903 | -
rxn03408_c: UDP-N-acetyl-D-glucosamine:undecaprenyl-diphospho-N-acetylmuramoyl-L-alanyl-gamma-D-glutamyl-meso-2,6-diaminopimeloyl-D-alanyl-D-alanine 4-beta-N-acetylglucosaminlytransferase | UDP-N-acetylglucosamine + Undecaprenyl-diphospho-N-acetylmuramoyl-L-alanyl-D-glutamyl-meso-2-6-diaminopimeloyl-D-alanyl-D-alanine <-> UDP + Undecaprenyl-diphospho-N-acetylmuramoyl--N-acetylglucosamine-L-ala-D-glu-meso-2-6-diaminopimeloyl-D-ala-D-ala | cytosol | 2.4.1.227 | 1450649_._3_._peg_._905 | -
rxn03933_c: UDP-N-acetyl-D-glucosamine:N-acetyl-alpha-D-muramyl(oyl-L-Ala-gamma-D-Glu-L-Lys-D-Ala-D-Ala)-diphosphoundecaprenol 4-beta-N-acetylglucosaminlytransferase | UDP-N-acetylglucosamine + MurAc(oyl-L-Ala-D-gamma-Glu-L-Lys-D-Ala-D-Ala)-diphospho- undecaprenol <-> UDP + Undecaprenyl-diphospho-N-acetylmuramoyl-(N-acetylglucosamine)-L-alanyl-gamma-D-glutamyl-L-lysyl-D-alanyl-D-alanine | cytosol | 2.4.1.227 | 1450649_._3_._peg_._905 | -
rxn03407_c: Undecaprenyl-diphospho-N-acetylmuramoyl-(N-acetylglucosamine)-L-alanyl-gamma-D-glutamyl-L-lysyl-D-alanyl-D-alanine:ammonia ligase (ADP-forming) | ATP + NH3 + Undecaprenyl-diphospho-N-acetylmuramoyl-(N-acetylglucosamine)-L-alanyl-gamma-D-glutamyl-L-lysyl-D-alanyl-D-alanine -> ADP + Phosphate + H+ + Undecaprenyl-diphospho-N-acetylmuramoyl-(N-acetylglucosamine)-L-alanyl-D-isoglutaminyl-L-lysyl-D-alanyl-D-alanine | cytosol | 6.3.5.- | 1450649_._3_._peg_._693 | -